RNA biosynthesis (part 2 of 2)
Cucumis sativus, MapMan bin assignment (MapMan store resource 536)

Identifier: 15
Child terms with annotated genes: RNA biosynthesis > DNA-dependent RNA polymerase complexes (38); RNA biosynthesis > RNA polymerase I-dependent transcription (7); RNA biosynthesis > RNA polymerase II-dependent transcription (141); RNA biosynthesis > RNA polymerase III-dependent transcription (17); RNA biosynthesis > transcriptional regulation (1567); RNA biosynthesis > organelle machinery (95)

RNA biosynthesis > transcriptional regulation, continued:
csav3_3g047140, csav3_3g047460, csav3_3g047610, csav3_3g047690, csav3_3g047950, csav3_3g048000, csav3_3g048150, csav3_3g048260, csav3_3g048510, csav3_3g048530, csav3_3g048560, csav3_3g048810, csav3_3g048880, csav3_3g048900, csav3_3g048960, csav3_3g049030, csav3_3g049050, csav3_3g049080, csav3_3g049150, csav3_3g049180, csav3_3g049230, csav3_3g049250, csav3_3g049260, csav3_3g049360, csav3_3g049490,
csav3_3g049540, csav3_3g049820, csav3_3g050030, csav3_4g000010, csav3_4g000380, csav3_4g000990, csav3_4g001130, csav3_4g001220, csav3_4g001260, csav3_4g001360, csav3_4g001520, csav3_4g001740, csav3_4g001850, csav3_4g001920, csav3_4g001930, csav3_4g002030, csav3_4g002090, csav3_4g002550, csav3_4g002800, csav3_4g002870, csav3_4g002890, csav3_4g003030, csav3_4g003240, csav3_4g003320, csav3_4g003380,
csav3_4g003760, csav3_4g003840, csav3_4g003860, csav3_4g004130, csav3_4g004210, csav3_4g004280, csav3_4g004700, csav3_4g004890, csav3_4g004940, csav3_4g005070, csav3_4g005140, csav3_4g005190, csav3_4g005220, csav3_4g005230, csav3_4g005240, csav3_4g005280, csav3_4g005360, csav3_4g005470, csav3_4g005580, csav3_4g005600, csav3_4g005670, csav3_4g005810, csav3_4g005870, csav3_4g005920, csav3_4g006020,
csav3_4g006110, csav3_4g006120, csav3_4g006370, csav3_4g006480, csav3_4g006510, csav3_4g006740, csav3_4g006770, csav3_4g006840, csav3_4g006900, csav3_4g007080, csav3_4g007310, csav3_4g007320, csav3_4g007400, csav3_4g007460, csav3_4g008060, csav3_4g008150, csav3_4g008210, csav3_4g008370, csav3_4g008400, csav3_4g008420, csav3_4g008480, csav3_4g008680, csav3_4g009670, csav3_4g009880, csav3_4g010010,
csav3_4g010080, csav3_4g010090, csav3_4g010350, csav3_4g011610, csav3_4g011850, csav3_4g012210, csav3_4g013420, csav3_4g013520, csav3_4g014650, csav3_4g014700, csav3_4g014770, csav3_4g016020, csav3_4g017490, csav3_4g024120, csav3_4g024150, csav3_4g024230, csav3_4g024330, csav3_4g024690, csav3_4g024860, csav3_4g025110, csav3_4g025240, csav3_4g025380, csav3_4g025530, csav3_4g025820, csav3_4g025860,
csav3_4g026050, csav3_4g026300, csav3_4g026430, csav3_4g026450, csav3_4g026790, csav3_4g026910, csav3_4g027080, csav3_4g027920, csav3_4g028010, csav3_4g028100, csav3_4g028620, csav3_4g028670, csav3_4g028880, csav3_4g029040, csav3_4g029740, csav3_4g029750, csav3_4g029980, csav3_4g030470, csav3_4g030620, csav3_4g030720, csav3_4g030750, csav3_4g030930, csav3_4g031370, csav3_4g032010, csav3_4g032020,
csav3_4g032110, csav3_4g032340, csav3_4g032930, csav3_4g033170, csav3_4g033270, csav3_4g033280, csav3_4g033330, csav3_4g033430, csav3_4g033470, csav3_4g033580, csav3_4g033650, csav3_4g034040, csav3_4g034440, csav3_4g034470, csav3_4g034490, csav3_4g034570, csav3_4g034630, csav3_4g034640, csav3_4g034750, csav3_4g034940, csav3_4g034970, csav3_4g034980, csav3_4g035090, csav3_4g035110, csav3_4g035210,
csav3_4g035230, csav3_4g035300, csav3_4g035310, csav3_4g035370, csav3_4g035380, csav3_4g035390, csav3_4g035630, csav3_4g035690, csav3_4g035930, csav3_4g036190, csav3_4g036610, csav3_4g036720, csav3_4g036740, csav3_4g036780, csav3_4g036880, csav3_4g037270, csav3_4g037370, csav3_4g037450, csav3_4g037580, csav3_4g037640, csav3_4g037700, csav3_4g037760, csav3_5g000300, csav3_5g000690, csav3_5g000710,
csav3_5g001010, csav3_5g001040, csav3_5g001120, csav3_5g001320, csav3_5g001400, csav3_5g001410, csav3_5g001600, csav3_5g001790, csav3_5g001810, csav3_5g001910, csav3_5g002070, csav3_5g002210, csav3_5g002490, csav3_5g002560, csav3_5g002880, csav3_5g003160, csav3_5g003240, csav3_5g003250, csav3_5g003340, csav3_5g003360, csav3_5g003410, csav3_5g003420, csav3_5g003430, csav3_5g003610, csav3_5g003650,
csav3_5g003860, csav3_5g003920, csav3_5g003950, csav3_5g004000, csav3_5g004030, csav3_5g004240, csav3_5g004600, csav3_5g004890, csav3_5g004900, csav3_5g005390, csav3_5g005480, csav3_5g005600, csav3_5g005860, csav3_5g005890, csav3_5g006010, csav3_5g006120, csav3_5g006190, csav3_5g006250, csav3_5g006310, csav3_5g006350, csav3_5g006370, csav3_5g006930, csav3_5g008060, csav3_5g008280, csav3_5g008290,
csav3_5g008360, csav3_5g008830, csav3_5g008900, csav3_5g010280, csav3_5g010470, csav3_5g010680, csav3_5g010810, csav3_5g010910, csav3_5g011060, csav3_5g011080, csav3_5g012310, csav3_5g012400, csav3_5g012430, csav3_5g013130, csav3_5g014020, csav3_5g014040, csav3_5g014490, csav3_5g014520, csav3_5g015440, csav3_5g015710, csav3_5g015720, csav3_5g017130, csav3_5g017140, csav3_5g017150, csav3_5g018750,
csav3_5g018860, csav3_5g020110, csav3_5g020230, csav3_5g020440, csav3_5g020580, csav3_5g020710, csav3_5g020780, csav3_5g021950, csav3_5g023010, csav3_5g023030, csav3_5g023240, csav3_5g024030, csav3_5g024130, csav3_5g024200, csav3_5g024310, csav3_5g025350, csav3_5g025830, csav3_5g025960, csav3_5g026380, csav3_5g026500, csav3_5g026530, csav3_5g026860, csav3_5g027070, csav3_5g027150, csav3_5g027280,
csav3_5g027300, csav3_5g027460, csav3_5g027590, csav3_5g027810, csav3_5g027820, csav3_5g027910, csav3_5g028350, csav3_5g028630, csav3_5g028730, csav3_5g028870, csav3_5g028970, csav3_5g029080, csav3_5g029450, csav3_5g029900, csav3_5g029950, csav3_5g031070, csav3_5g031380, csav3_5g031440, csav3_5g031540, csav3_5g031740, csav3_5g031910, csav3_5g032040, csav3_5g032330, csav3_5g032490, csav3_5g032510,
csav3_5g032530, csav3_5g032590, csav3_5g032640, csav3_5g032670, csav3_5g032810, csav3_5g032830, csav3_5g032860, csav3_5g032930, csav3_5g033090, csav3_5g033220, csav3_5g033350, csav3_5g033400, csav3_5g033490, csav3_5g033600, csav3_5g033640, csav3_5g033950, csav3_5g033960, csav3_5g033980, csav3_5g034010, csav3_5g034020, csav3_5g034270, csav3_5g034320, csav3_5g034330, csav3_5g034460, csav3_5g034710,
csav3_5g035030, csav3_5g035190, csav3_5g035260, csav3_5g035640, csav3_5g035860, csav3_5g035870, csav3_5g035890, csav3_5g036250, csav3_5g036490, csav3_5g036780, csav3_5g036820, csav3_5g036870, csav3_5g037080, csav3_5g037250, csav3_5g037790, csav3_5g037920, csav3_5g037950, csav3_5g038000, csav3_5g038010, csav3_5g038020, csav3_5g038170, csav3_5g038180, csav3_5g038270, csav3_5g038330, csav3_5g038670,
csav3_5g038820, csav3_5g039160, csav3_5g039390, csav3_5g039410, csav3_5g040010, csav3_5g040030, csav3_5g040310, csav3_5g040370, csav3_5g040410, csav3_5g040480, csav3_6g000080, csav3_6g000460, csav3_6g000500, csav3_6g000530, csav3_6g000670, csav3_6g001160, csav3_6g001310, csav3_6g001440, csav3_6g001620, csav3_6g001670, csav3_6g001850, csav3_6g001900, csav3_6g001910, csav3_6g001930, csav3_6g002010,
csav3_6g002130, csav3_6g002180, csav3_6g002790, csav3_6g003020, csav3_6g003320, csav3_6g003360, csav3_6g003510, csav3_6g003540, csav3_6g003620, csav3_6g003660, csav3_6g003960, csav3_6g004020, csav3_6g004030, csav3_6g004040, csav3_6g004320, csav3_6g004380, csav3_6g004540, csav3_6g004560, csav3_6g004610, csav3_6g004800, csav3_6g005100, csav3_6g005170, csav3_6g005220, csav3_6g005320, csav3_6g005720,
csav3_6g005790, csav3_6g005960, csav3_6g006010, csav3_6g006020, csav3_6g006110, csav3_6g006130, csav3_6g006140, csav3_6g006490, csav3_6g006510, csav3_6g006790, csav3_6g006840, csav3_6g007740, csav3_6g007840, csav3_6g007920, csav3_6g008050, csav3_6g008180, csav3_6g008200, csav3_6g008210, csav3_6g008250, csav3_6g008360, csav3_6g008410, csav3_6g008520, csav3_6g008650, csav3_6g008660, csav3_6g008900,
csav3_6g008940, csav3_6g009090, csav3_6g009140, csav3_6g009170, csav3_6g009240, csav3_6g009410, csav3_6g009470, csav3_6g009540, csav3_6g009670, csav3_6g009750, csav3_6g009980, csav3_6g012340, csav3_6g012590, csav3_6g012740, csav3_6g012850, csav3_6g013050, csav3_6g013120, csav3_6g013210, csav3_6g013420, csav3_6g013430, csav3_6g013570, csav3_6g013670, csav3_6g013690, csav3_6g013700, csav3_6g013720,
csav3_6g013820, csav3_6g013880, csav3_6g013930, csav3_6g013960, csav3_6g014130, csav3_6g014240, csav3_6g014370, csav3_6g014410, csav3_6g014620, csav3_6g014980, csav3_6g015030, csav3_6g015230, csav3_6g015240, csav3_6g015330, csav3_6g015470, csav3_6g015510, csav3_6g015610, csav3_6g015770, csav3_6g015930, csav3_6g016340, csav3_6g016400, csav3_6g016730, csav3_6g016970, csav3_6g018670, csav3_6g018740,
csav3_6g018830, csav3_6g018960, csav3_6g021320, csav3_6g021510, csav3_6g021580, csav3_6g021720, csav3_6g021790, csav3_6g021830, csav3_6g021960, csav3_6g022180, csav3_6g022190, csav3_6g022470, csav3_6g022540, csav3_6g022570, csav3_6g022580, csav3_6g022600, csav3_6g022740, csav3_6g023790, csav3_6g028510, csav3_6g028530, csav3_6g030900, csav3_6g031050, csav3_6g031070, csav3_6g031350, csav3_6g031820,
csav3_6g032010, csav3_6g032100, csav3_6g032240, csav3_6g032480, csav3_6g033790, csav3_6g033800, csav3_6g033930, csav3_6g034250, csav3_6g035610, csav3_6g035810, csav3_6g035920, csav3_6g036080, csav3_6g036240, csav3_6g036310, csav3_6g036480, csav3_6g036510, csav3_6g037070, csav3_6g037080, csav3_6g037310, csav3_6g037460, csav3_6g037610, csav3_6g037810, csav3_6g038070, csav3_6g038410, csav3_6g038460,
csav3_6g038510, csav3_6g038560, csav3_6g038650, csav3_6g039030, csav3_6g039040, csav3_6g039350, csav3_6g039400, csav3_6g039430, csav3_6g039630, csav3_6g039820, csav3_6g040320, csav3_6g040440, csav3_6g040810, csav3_6g040820, csav3_6g040830, csav3_6g040950, csav3_6g040960, csav3_6g041000, csav3_6g041640, csav3_6g041730, csav3_6g041740, csav3_6g041850, csav3_6g042110, csav3_6g042170, csav3_6g042200,
csav3_6g042280, csav3_6g042600, csav3_6g042890, csav3_6g042990, csav3_6g043050, csav3_6g043230, csav3_6g043240, csav3_6g043370, csav3_6g043390, csav3_6g043400, csav3_6g043450, csav3_6g043570, csav3_6g043690, csav3_6g043940, csav3_6g043970, csav3_6g044080, csav3_6g044120, csav3_6g044260, csav3_6g044300, csav3_6g044330, csav3_6g044340, csav3_6g044410, csav3_6g044440, csav3_6g044560, csav3_6g044570,
csav3_6g044580, csav3_6g044730, csav3_6g044810, csav3_6g044850, csav3_6g045010, csav3_6g045070, csav3_6g045140, csav3_6g045240, csav3_6g045380, csav3_6g045400, csav3_6g045580, csav3_6g045980, csav3_6g046050, csav3_6g046080, csav3_6g046110, csav3_6g046190, csav3_6g046280, csav3_6g046290, csav3_6g046320, csav3_6g046660, csav3_6g046670, csav3_6g046800, csav3_6g046850, csav3_6g046870, csav3_6g046900,
csav3_6g046950, csav3_6g046970, csav3_6g047120, csav3_6g047870, csav3_6g048010, csav3_6g048030, csav3_6g048310, csav3_6g048390, csav3_6g048660, csav3_6g048730, csav3_6g048830, csav3_6g048930, csav3_6g049180, csav3_6g049420, csav3_6g049450, csav3_6g049510, csav3_6g049630, csav3_6g049860, csav3_6g049930, csav3_6g050100, csav3_6g050180, csav3_6g050220, csav3_6g050230, csav3_6g050240, csav3_6g050300,
csav3_6g050320, csav3_6g050450, csav3_6g050480, csav3_6g050500, csav3_6g050540, csav3_6g050560, csav3_6g050570, csav3_6g050890, csav3_6g050900, csav3_6g050940, csav3_6g050950, csav3_6g051110, csav3_6g051120, csav3_6g051220, csav3_6g051270, csav3_6g051490, csav3_6g051560, csav3_6g051590, csav3_6g051810, csav3_6g051860, csav3_6g052060, csav3_6g052130, csav3_6g052310, csav3_6g052320, csav3_6g052610,
csav3_6g052630, csav3_6g052770, csav3_6g052850, csav3_6g052910, csav3_6g053050, csav3_6g053110, csav3_7g000010, csav3_7g000030, csav3_7g000050, csav3_7g000070, csav3_7g000080, csav3_7g000270, csav3_7g000490, csav3_7g000510, csav3_7g000520, csav3_7g000920, csav3_7g000980, csav3_7g001570, csav3_7g001810, csav3_7g002190, csav3_7g002210, csav3_7g002350, csav3_7g002550, csav3_7g002650, csav3_7g002670,
csav3_7g003130, csav3_7g003290, csav3_7g003300, csav3_7g003470, csav3_7g003540, csav3_7g003700, csav3_7g003760, csav3_7g003860, csav3_7g003870, csav3_7g003890, csav3_7g004030, csav3_7g004040, csav3_7g004070, csav3_7g004160, csav3_7g004340, csav3_7g004510, csav3_7g005680, csav3_7g005690, csav3_7g005750, csav3_7g005810, csav3_7g006030, csav3_7g006060, csav3_7g006170, csav3_7g006500, csav3_7g006810,
csav3_7g006940, csav3_7g007030, csav3_7g007420, csav3_7g007460, csav3_7g007780, csav3_7g007860, csav3_7g007890, csav3_7g008060, csav3_7g008090, csav3_7g008500, csav3_7g008580, csav3_7g008630, csav3_7g008670, csav3_7g008830, csav3_7g018750, csav3_7g018850, csav3_7g021760, csav3_7g022480, csav3_7g022650, csav3_7g022730, csav3_7g022740, csav3_7g023070, csav3_7g023160, csav3_7g023210, csav3_7g023660,
csav3_7g023700, csav3_7g023750, csav3_7g024180, csav3_7g025000, csav3_7g025120, csav3_7g025370, csav3_7g025380, csav3_7g025510, csav3_7g025720, csav3_7g026050, csav3_7g026330, csav3_7g026420, csav3_7g026520, csav3_7g026610, csav3_7g026760, csav3_7g026820, csav3_7g026930, csav3_7g027000, csav3_7g027310, csav3_7g027340, csav3_7g027380, csav3_7g027490, csav3_7g027630, csav3_7g027650, csav3_7g027860,
csav3_7g027880, csav3_7g027990, csav3_7g028520, csav3_7g028600, csav3_7g028930, csav3_7g028970, csav3_7g028980, csav3_7g029760, csav3_7g029780, csav3_7g029950, csav3_7g029990, csav3_7g030110, csav3_7g030230, csav3_7g030300, csav3_7g030450, csav3_7g030910, csav3_7g031020, csav3_7g031070, csav3_7g031140, csav3_7g031270, csav3_7g031430, csav3_7g031730, csav3_7g031740, csav3_7g031960, csav3_7g031980,
csav3_7g032290, csav3_7g032520, csav3_7g032610, csav3_7g033160, csav3_7g033180, csav3_7g033410, csav3_7g033460, csav3_7g033570, csav3_7g033740, csav3_7g034050, csav3_7g034170, csav3_7g034270, csav3_7g034480, csav3_7g034740, csav3_7g034760, csav3_7g034990, csav3_7g035000, csav3_7g035310, csav3_7g035370, csav3_7g035390, csav3_ung002050, csav3_ung031160, csav3_ung035170, csav3_ung046320, csav3_ung063480,
csav3_ung063490, csav3_ung066510, csav3_ung066550, csav3_ung085670, csav3_ung085680, csav3_ung087690, csav3_ung137050, csav3_ung146120, csav3_ung149160, csav3_ung166240, csav3_ung168310, csav3_ung179380, csav3_ung183410, csav3_ung218480, csav3_ung229040, csav3_ung232160, csav3_ung232210

RNA biosynthesis > organelle machinery (95):
csav3_3g014470, csav3_6g006360, csav3_4g001870, csav3_5g030050, csav3_6g041010, csav3_3g014380, csav3_5g006880, csav3_5g031870, yp_247590.2, yp_247591.1, csav3_1g036850, csav3_2g033470, csav3_3g034260, csav3_5g029670, csav3_ung181400, csav3_3g028140, csav3_2g033390, csav3_5g002730, csav3_3g014410, csav3_7g002240, csav3_5g018920, csav3_3g031970, csav3_6g039830, csav3_7g018450, csav3_2g035830,
csav3_6g017340, csav3_5g029400, csav3_3g021990, csav3_5g033550, csav3_6g016590, csav3_5g029420, csav3_3g043110, yp_247589.2, csav3_5g029440, csav3_3g014510, csav3_5g019980, csav3_5g029610, csav3_5g025020, csav3_2g011260, csav3_2g030610, csav3_4g031430, csav3_7g003350, csav3_5g029590, csav3_7g026830, csav3_3g019730, csav3_5g029390, csav3_7g010020, csav3_5g030060, csav3_4g025900, csav3_1g039270,
csav3_4g030480, csav3_4g004420, csav3_1g000740, csav3_1g008120, csav3_5g038780, csav3_5g030070, csav3_1g036410, csav3_5g029200, csav3_5g008350, csav3_5g029380, csav3_5g030040, csav3_2g007670, csav3_3g014520, csav3_3g014350, csav3_4g028270, csav3_3g001150, csav3_1g010060, csav3_7g023590, csav3_5g032850, csav3_6g052070, csav3_5g029860, csav3_4g004910, csav3_5g008340, csav3_3g014500, yp_247632.1,
csav3_5g031830, csav3_5g006050, csav3_6g044150, csav3_ung224650, csav3_3g014390, csav3_5g029210, csav3_6g035850, csav3_3g011080, csav3_7g010220, csav3_2g024330, csav3_1g044940, csav3_3g014360, csav3_5g029360, csav3_5g029600, csav3_5g029580, csav3_6g009960, csav3_6g042570, csav3_5g029870, csav3_3g014370, csav3_1g037600
